# Efna1
Organism: Rattus norvegicus (translated from human by orthology)
Identifier: A0A8I5ZUD2

Regulation collected from pathway and interaction resources:
1. A0A8I5ZQ88 acts on Efna1 [CellCall, DIP, DOMINO, HINT, HPMR, HPRD, IntAct, Lit-BM-17, PhosphoPoint, SPIKE, Wang; PMID 20505120, 22244754, 8139691, 19525919, 19573808, 11248553, 14692877, 7973638, 8755474]
2. Epha4 acts on Efna1 [CellCall, DIP, HPRD, Lit-BM-17, PhosphoPoint, SPIKE, Wang; PMID 19836338, 8755474, 10366629, 16189514]
3. A6IF76 acts on Efna1 [CellCall, HPMR, HPRD, PhosphoPoint, Wang; PMID 9330863, 11519828, 8755474]
4. Epha7 (Ephrin type-A receptor 7) acts on Efna1 [CellCall, HPMR, HPRD, PhosphoPoint, SPIKE; PMID 9330863, 8755474, 16189514]
5. Ephb1 (Ephrin type-B receptor 1) acts on Efna1 [HPRD, PhosphoPoint; PMID 7973638, 8070404, 8755474]
6. A6K4V7 acts on Efna1 [CellCall, CellPhoneDB, HPRD, PhosphoPoint, Wang; PMID 8070404]
7. Epha5 acts on Efna1 [CellCall, HPRD, PhosphoPoint; PMID 8755474]
8. Epha8 acts on Efna1 [CellCall, HPRD, PhosphoPoint; PMID 10515610]
9. Signalling regulators without a cited paper, each inhibits Efna1: A0A8J8XNH3, Blk, Fgr, Fyn, Hck, Lck, Lyn, Src [Wang]
10. Signalling regulators without a cited paper, each activates Efna1: Arnt, Cdh1, Ctnna1, Ctnnb1, Ctnnd1, Epas1 [Wang]
11. Signalling regulators without a cited paper, each acts on Efna1: Tgfbr1 [PhosphoPoint]
12. A6HC66 regulates transcription of Efna1 [HTRIdb; PMID 19828020]
13. Hic1 represses transcription of Efna1 [ExTRI, SIGNOR; PMID 20154726]
14. Binding partners, no direction known: Eef1g [HPRD, SPIKE; PMID 16169070]; Kat5 [HPRD, SPIKE; PMID 16169070]